Chondroitin sulfate biosynthesis in Vespula pensylvanica

Class: Glycan metabolism. Proteins placed by automatic annotation (unreviewed entries).

Member: protein xylosyltransferase (EC 2.4.2.26). Genes: H0235_005375 (A0A834UDV1)
  L-seryl-[protein] + UDP-alpha-D-xylose = 3-O-(beta-D-xylosyl)-L-seryl-[protein] + UDP + H(+) [RHEA:50192]
